UDP-N-acetyl-alpha-D-glucosamine biosynthesis in Candidatus Deianiraea vastatrix

Class: Nucleotide-sugar biosynthesis. Proteins placed by automatic annotation (unreviewed entries).

Sub-pathway: UDP-N-acetyl-alpha-D-glucosamine from N-acetyl-alpha-D-glucosamine 1-phosphate
Step 1 of 1: UDP-N-acetylglucosamine diphosphorylase (EC 2.7.7.23); glucosamine-1-phosphate N-acetyltransferase (EC 2.3.1.157). Genes: glmU (Deia_00439, A0A5B8XCY5)
  N-acetyl-alpha-D-glucosamine 1-phosphate + UTP + H(+) = UDP-N-acetyl-alpha-D-glucosamine + diphosphate [RHEA:13509]
  alpha-D-glucosamine 1-phosphate + acetyl-CoA = N-acetyl-alpha-D-glucosamine 1-phosphate + CoA + H(+) [RHEA:13725]
